A KEGG organism pathway
Organism: Thalassovita gelatinovora (Prokaryotes > Bacteria > Alphaproteobacteria > Thalassovita)
Derived from the reference map by orthology, which does not show that the pathway is active here.

Reactions
  5-Oxopentanoate <=> Glutarate. 5-Oxopentanoate + NAD+ + H2O <=> Glutarate + NADH + H+ (R02401, EC 1.2.1.20). Catalysed by succinate-semialdehyde dehydrogenase / glutarate-semialdehyde dehydrogenase: HFZ77_10130.
  Glutarate => Glutaryl-CoA. Glutarate + Succinyl-CoA <=> Glutaryl-CoA + Succinate (R13035, EC 2.8.3.-). Catalysed by glutaryl-CoA transferase: HFZ77_12790.
  Glutaryl-CoA => Crotonoyl-CoA. Glutaryl-CoA + Electron-transferring flavoprotein <=> Crotonoyl-CoA + Reduced electron-transferring flavoprotein + CO2 (R02488, EC 1.3.8.6). Catalysed by glutaryl-CoA dehydrogenase: HFZ77_02755.
  Crotonoyl-CoA => (S)-3-Hydroxybutanoyl-CoA. (S)-3-Hydroxybutanoyl-CoA <=> Crotonoyl-CoA + H2O (R03026, EC 4.2.1.17). Catalysed by 3-hydroxyacyl-CoA dehydrogenase / enoyl-CoA hydratase / 3-hydroxybutyryl-CoA epimerase: HFZ77_06650, HFZ77_17045.
  (S)-3-Hydroxybutanoyl-CoA <=> Acetoacetyl-CoA. (S)-3-Hydroxybutanoyl-CoA + NAD+ <=> Acetoacetyl-CoA + NADH + H+ (R01975, EC 1.1.1.35). Catalysed by 3-hydroxyacyl-CoA dehydrogenase / enoyl-CoA hydratase / 3-hydroxybutyryl-CoA epimerase: HFZ77_06650, HFZ77_17045.
  Acetoacetyl-CoA => Acetyl-CoA. 2 Acetyl-CoA <=> CoA + Acetoacetyl-CoA (R00238, EC 2.3.1.9). Catalysed by acetyl-CoA C-acetyltransferase: HFZ77_03380, HFZ77_05135, HFZ77_06645, HFZ77_10550, HFZ77_12540, HFZ77_16155, HFZ77_17050.
  L-Pipecolate => (S)-2,3,4,5-Tetrahydropyridine-2-carboxylate. (S)-2,3,4,5-Tetrahydropyridine-2-carboxylate <=> L-Pipecolate (R08414). Catalysed by L-pipecolate oxidase: HFZ77_13065.
  L-2-Aminoadipate 6-semialdehyde <=> L-2-Aminoadipate (R13037). Catalysed by L-aminoadipate-semialdehyde dehydrogenase: HFZ77_13060.
  [Dihydrolipoyllysine-residue succinyltransferase] S-glutaryldihydrolipoyllysine => Glutaryl-CoA. Glutaryl-CoA + Enzyme N6-(dihydrolipoyl)lysine <=> CoA + [Dihydrolipoyllysine-residue succinyltransferase] S-glutaryldihydrolipoyllysine (R02571, EC 2.3.1.61). Catalysed by 2-oxoglutarate dehydrogenase E2 component (dihydrolipoamide succinyltransferase): odhB (HFZ77_08460).
  Enzyme N6-(dihydrolipoyl)lysine => Enzyme N6-(lipoyl)lysine. Enzyme N6-(dihydrolipoyl)lysine + NAD+ <=> Enzyme N6-(lipoyl)lysine + NADH + H+ (R07618, EC 1.8.1.4). Catalysed by dihydrolipoyl dehydrogenase: lpdA (HFZ77_02900), HFZ77_08470.
  L-Lysine => N6-(L-1,3-Dicarboxypropyl)-L-lysine. N6-(L-1,3-Dicarboxypropyl)-L-lysine + NAD+ + H2O <=> L-Lysine + 2-Oxoglutarate + NADH + H+ (R00715, EC 1.5.1.7). Catalysed by saccharopine dehydrogenase (NAD+, L-lysine forming): HFZ77_09150.
  D-Lysine <=> 6-Amino-2-oxohexanoate. D-Lysine + 2-Oxo acid <=> 6-Amino-2-oxohexanoate + D-Amino acid (R02851, EC 2.6.1.21). Catalysed by D-alanine transaminase: HFZ77_14920.
  4-Trimethylammoniobutanal => 4-Trimethylammoniobutanoate. 4-Trimethylammoniobutanal + NAD+ + H2O <=> 4-Trimethylammoniobutanoate + NADH + H+ (R03283, EC 1.2.1.3). Catalysed by aldehyde dehydrogenase (NAD+): HFZ77_09760, HFZ77_10370, HFZ77_10515.
  4-Trimethylammoniobutanoate => Carnitine. 4-Trimethylammoniobutanoate + 2-Oxoglutarate + Oxygen <=> Carnitine + Succinate + CO2 (R02397, EC 1.14.11.1). Catalysed by gamma-butyrobetaine dioxygenase: HFZ77_10825.

Other genes on the map
  HFZ77_17750: CoA transferase subunit

Name of this pathway: Lysine degradation - Thalassovita gelatinovora
KEGG pathway tgl00310
Class: Metabolism > Amino acid metabolism
